Organism: Williopsis jadinii. Proteins placed by automatic annotation (unreviewed entries).

Sub-pathway: (4-hydroxyphenyl)pyruvate from prephenate (NADP(+) route)
Step 1 of 1: prephenate dehydrogenase (NADP(+)) (EC 1.3.1.13). Genes: CYBJADRAFT_169504 (A0A1E4RVG7)
  prephenate + NADP(+) = 3-(4-hydroxyphenyl)pyruvate + CO2 + NADPH [RHEA:21640]

Pathway: L-tyrosine biosynthesis (amino-acid biosynthesis) in Williopsis jadinii.
